Organism: Fulvimarina pelagi HTCC2506. Proteins placed by automatic annotation (unreviewed entries).

Sub-pathway: IMP from hypoxanthine
Step 1 of 1: hypoxanthine phosphoribosyltransferase (EC 2.4.2.8). Genes: FP2506_11061 (Q0G4N4)
  GMP + diphosphate = guanine + 5-phospho-alpha-D-ribose 1-diphosphate [RHEA:25424]
  IMP + diphosphate = hypoxanthine + 5-phospho-alpha-D-ribose 1-diphosphate [RHEA:17973]

Pathway: IMP biosynthesis via salvage pathway (purine metabolism) in Fulvimarina pelagi HTCC2506.
